NDUFS4: predicted functional interactions
Reactome functional interaction network. Organism: Homo sapiens.

- NDUFS4 has a predicted functional interaction (classifier score) with ATP5PB (0.94), COX4I1 (0.89), COX5B (0.93), COX6B1 (0.98), COX7A1 (0.92), COX7A2L (0.92), CYC1 (0.97), IMMP2L (0.89), MT-ND4L (0.91), NDUFA4 (0.96), SDHB (0.93), SURF1 (0.90), TMEM70 (0.89), UQCR10 (0.90), UQCRB (0.92), UQCRC1 (0.95), UQCRC2 (0.95), UQCRFS1 (0.97), UQCRH (0.94).